MapMan bin: Vesicle trafficking > Golgi-ER retrograde trafficking > vesicle tethering > COG tethering complex > component COG4
Species: Amborella trichopoda
Database: MapMan bin assignment (PLAZA 5.0)
Identifier: 22.2.3.1.4
Parent bin: Vesicle trafficking > Golgi-ER retrograde trafficking > vesicle tethering > COG tethering complex

Genes assigned to this bin (1):
- ATR0697G195
